Vitamin B6 metabolism in Paraprevotella clara YIT 11840
Subsystem of AGORA2 Paraprevotella clara YIT 11840, a genome-scale metabolic model of Paraprevotella clara YIT 11840, version 2.01. It holds 9 reactions and 10 genes.
Reactions are grouped by the subsystem they have in other AGORA2 strains.

1. Erythrose 4-phosphate dehydrogenase, EC 1.2.1.72
   D-Erythrose 4-phosphate + H2O + NAD+ <=> 4-Phospho-D-erythronate + 2 H+ + NADH  (cytoplasm)
   Genes: 762968.3.2174.peg

2. Erythronate 4-phosphate (4per) dehydrogenase, EC 1.1.1.290
   4-Phospho-D-erythronate + NAD+ <=> H+ + NADH + 2-Oxo-3-hydroxy-4-phosphobutanoate  (cytoplasm)
   Genes: 762968.3.1257_4.peg or 762968.3.603_4.peg or 762968.3.709_3.peg

3. O-Phospho-4-hydroxy-L-threonine:2-oxoglutarate aminotransferase, EC 2.6.1.52
   L-glutamate + 2-Oxo-3-hydroxy-4-phosphobutanoate <=> 2-Oxoglutarate + O-Phospho-4-hydroxy-L-threonine  (cytoplasm)
   Genes: 762968.3.602.peg

4. 4-Hydroxy-L-threonine synthase, EC 4.2.3.1
   H2O + O-Phospho-4-hydroxy-L-threonine => 4-Hydroxy-L-threonine + phosphate  (cytoplasm)
   Genes: g.27713.CDS.779

5. Pyridoxine 5-phosphate synthase, EC 2.6.99.2
   1-deoxy-D-xylulose 5-phosphate + NAD+ + O-Phospho-4-hydroxy-L-threonine => CO2 + 2 H2O + H+ + NADH + Pyridoxine 5-phosphate + phosphate  (cytoplasm)
   Genes: 762968.3.peg.539

6. pyridoxine 5-phosphate oxidase (anaerboic, EC 1.4.3.5
   NAD+ + Pyridoxine 5-phosphate => H+ + NADH + Pyridoxal 5-phosphate  (cytoplasm)

7. NAD-dependent threonine 4-phosphate dehydrogenase, EC 1.1.1.262
   NAD+ + O-Phospho-4-hydroxy-L-threonine <=> 2-Amino-3-oxo-4-phosphonooxybutyrate + H+ + NADH  (cytoplasm)
   Genes: 762968.3.1538_6.peg

8. 4-hydroxythreonine-4-phosphate dehydrogenase, EC 1.1.1.262
   2-Amino-3-oxo-4-phosphonooxybutyrate + H+ => 3-Amino-2-oxopropyl phosphate + CO2  (cytoplasm)
   Genes: g.27713.CDS.1954

9. pyridoxine 5-phosphate synthase, EC 2.6.99.2
   3-Amino-2-oxopropyl phosphate + 1-deoxy-D-xylulose 5-phosphate => 2 H2O + H+ + Pyridoxine 5-phosphate + phosphate  (cytoplasm)
   Genes: 762968.3.539.peg

Genes: g.27713.CDS.779, g.27713.CDS.1954, 762968.3.2174.peg, 762968.3.602.peg, 762968.3.peg.539, 762968.3.539.peg, 762968.3.1257_4.peg, 762968.3.603_4.peg, 762968.3.709_3.peg, 762968.3.1538_6.peg